Nitrogen metabolism - Paraglaciecola sp. T6c
KEGG pathway pat00910
Organism: Paraglaciecola sp. T6c (Prokaryotes > Bacteria > other Gammaproteobacteria > Paraglaciecola)
Derived from the reference map by orthology, which does not show that the pathway is active here.
Class: Metabolism > Energy metabolism

[Assimilatory nitrate reduction, nitrate => ammonia (module M00531, partly present)]
1) Nitrate <=> Nitrite. Nitrite + Acceptor + H2O <=> Nitrate + Reduced acceptor (R00798, EC 1.7.99.-). Catalysed by assimilatory nitrate reductase catalytic subunit: Patl_2532.
2) Nitrite => Ammonia. Ammonia + 3 NAD+ + 2 H2O <=> Nitrite + 3 NADH + 3 H+ (R00787, EC 1.7.1.15). Catalysed by nitrite reductase (NADH) large subunit: Patl_2534; nitrite reductase (NADH) small subunit: Patl_2533.

[Further reactions]
  Ammonia => L-Glutamine. ATP + L-Glutamate + Ammonia <=> ADP + Orthophosphate + L-Glutamine (R00253, EC 6.3.1.2). Catalysed by glutamine synthetase: Patl_1025, Patl_4201.
  L-Glutamate <=> Ammonia. L-Glutamate + NAD+ + H2O <=> 2-Oxoglutarate + Ammonia + NADH + H+ (R00243, EC 1.4.1.2). Catalysed by glutamate dehydrogenase: Patl_2002.
  L-Glutamate <=> Ammonia. L-Glutamate + NADP+ + H2O <=> 2-Oxoglutarate + Ammonia + NADPH + H+ (R00248, EC 1.4.1.13, 1.4.1.4). Catalysed by glutamate dehydrogenase (NADP+): Patl_0286; glutamate synthase (NADPH) large chain: Patl_3748; glutamate synthase (NADPH) small chain: Patl_3749.
  L-Glutamine => L-Glutamate. 2 L-Glutamate + NADP+ <=> L-Glutamine + 2-Oxoglutarate + NADPH + H+ (R00114, EC 1.4.1.13). Catalysed by glutamate synthase (NADPH) large chain: Patl_3748; glutamate synthase (NADPH) small chain: Patl_3749.
  CO2 => HCO3-. HCO3- + H+ <=> CO2 + H2O (R10092, EC 4.2.1.1). Catalysed by carbonic anhydrase: Patl_4013, Patl_4260.
  HCO3- + Cyanate => Carbamate. Cyanate + H+ + HCO3- <=> CO2 + Carbamate (R03546, EC 4.2.1.104). Catalysed by cyanate lyase: Patl_3478.
  2-Nitropropane => Nitrite. Ethylnitronate + Oxygen + Reduced FMN <=> Acetaldehyde + Nitrite + FMN + H2O (R00025, EC 1.13.12.16). Catalysed by nitronate monooxygenase: Patl_0316, Patl_2707.
  Nitrile => Ammonia. Nitrile + 2 H2O <=> Carboxylate + Ammonia (R00540, EC 3.5.5.1). Catalysed by nitrilase: Patl_2399.

[Other genes on the map]
  Patl_2419: major facilitator superfamily MFS_1 [K02575]
  Patl_2417: putative nitrate transport protein [K15576]
  Patl_2416: binding-protein-dependent transport systems inner membrane component [K15577]
  Patl_2415: nitrate ABC transporter, ATPase subunits C and D [K15578; EC 7.3.2.4]
